Hexose metabolism in Maridesulfovibrio ferrireducens

Class: Carbohydrate metabolism. Proteins placed by automatic annotation (unreviewed entries).

Member: aldose 1-epimerase (EC 5.1.3.3). Genes: SAMN05660337_3187 (A0A1G9KQW6)
  alpha-D-glucose = beta-D-glucose [RHEA:10264]
